EMBL GEMs Yangia pacifica DSM 26894: Riboflavin metabolism
Organism: Yangia pacifica DSM 26894
3 reactions and 4 genes.
The model file names no subsystems; reactions are grouped by the subsystem or pathway that their identifiers have in BiGG, VMH, KEGG or MetaCyc, so a group may be only a fragment of its pathway.

- FMN + H2O -> Phosphate + Riboflavin in the cytosol. ACP1 FMN (EC 3.1.3.2), encoded by WP_092428559.1.
- GTP + 3 H2O -> Formate + 2 H+ + Diphosphate + 2 5 Diamino 6 hydroxy 4 5 phosphoribosylamino pyrimidine in the cytosol. GTP cyclohydrolase II, encoded by WP_092423904.1 or WP_092424909.1.
- H+ + H2O + 2 5 Diamino 6 hydroxy 4 5 phosphoribosylamino pyrimidine -> 5-Amino-6-(5'-phosphoribosylamino)uracil + Ammonium in the cytosol. Diaminohydroxyphosphoribosylaminopyrimidine deaminase, encoded by WP_092425300.1.

Genes: WP_092428559.1, WP_092425300.1, WP_092423904.1, WP_092424909.1